1,6-anhydro-N-acetylmuramate degradation in Magnetospirillum moscoviense

Class: Amino-sugar metabolism. Proteins placed by automatic annotation (unreviewed entries).

Member: anhydro-N-acetylmuramic acid kinase (EC 2.7.1.170). Genes: anmK (A6A05_11560, A0A178MS73)
  1,6-anhydro-N-acetyl-beta-muramate + ATP + H2O = N-acetyl-D-muramate 6-phosphate + ADP + H(+) [RHEA:24952]
